L-serine biosynthesis in Novilysobacter ciconiae

Class: Amino-acid biosynthesis. Proteins placed by automatic annotation (unreviewed entries).

Sub-pathway: L-serine from 3-phospho-D-glycerate
Step 1 of 3: phosphoglycerate dehydrogenase (EC 1.1.1.95); 2-oxoglutarate reductase (EC 1.1.1.399). Genes: serA (INQ41_05505, A0A7S6UHN1)
  (2R)-3-phosphoglycerate + NAD(+) = 3-phosphooxypyruvate + NADH + H(+) [RHEA:12641]
  (R)-2-hydroxyglutarate + NAD(+) = 2-oxoglutarate + NADH + H(+) [RHEA:49612]
Step 2 of 3: phosphoserine transaminase (EC 2.6.1.52). Genes: serC (INQ41_08125, A0A7S6ZRN9)
  O-phospho-L-serine + 2-oxoglutarate = 3-phosphooxypyruvate + L-glutamate [RHEA:14329]
  4-(phosphooxy)-L-threonine + 2-oxoglutarate = (R)-3-hydroxy-2-oxo-4-phosphooxybutanoate + L-glutamate [RHEA:16573]
